# Tyrosine metabolism - Brachyspira hampsonii
KEGG pathway bhp00350
Organism: Brachyspira hampsonii (Prokaryotes > Bacteria > Spirochaetota > Brachyspira)
The steps and any description are KEGG's general ones. This genome's genes are matched to them by orthology.
Class: Metabolism > Amino acid metabolism

Reactions
- L-Tyrosine <=> 3-(4-Hydroxyphenyl)pyruvate. L-Tyrosine + 2-Oxoglutarate <=> 3-(4-Hydroxyphenyl)pyruvate + L-Glutamate (R00734, EC 2.6.1.1, 2.6.1.9). Catalysed by aspartate aminotransferase: BHAMNSH16_02695, BHAMNSH16_02700; histidinol-phosphate aminotransferase: BHAMNSH16_06550, BHAMNSH16_08970.
